Organism: Lysobacter enzymogenes. Proteins placed by automatic annotation (unreviewed entries).

Sub-pathway: 5-aminolevulinate from L-glutamyl-tRNA(Glu)
Step 1 of 2: glutamyl-tRNA reductase (EC 1.2.1.70). Genes: hemA (GLE_3814, A0A0S2DKI8)
  (S)-4-amino-5-oxopentanoate + tRNA(Glu) + NADP(+) = L-glutamyl-tRNA(Glu) + NADPH + H(+) [RHEA:12344]
Step 2 of 2: glutamate-1-semialdehyde 2,1-aminomutase (EC 5.4.3.8). Genes: hemL (GLE_0873, A0A0S2DCP1)
  (S)-4-amino-5-oxopentanoate = 5-aminolevulinate [RHEA:14265]

Sub-pathway: coproporphyrinogen-III from 5-aminolevulinate
Step 1 of 4: porphobilinogen synthase (EC 4.2.1.24). Genes: hemB (GLE_4992, A0A0S2DPK3)
  2 5-aminolevulinate = porphobilinogen + 2 H2O + H(+) [RHEA:24064]
Step 2 of 4: hydroxymethylbilane synthase (EC 2.5.1.61). Genes: hemC (GLE_4552, A0A0S2DN24)
  4 porphobilinogen + H2O = hydroxymethylbilane + 4 NH4(+) [RHEA:13185]
Step 3 of 4: uroporphyrinogen-III synthase (EC 4.2.1.75). Genes: hemD (GLE_5035, A0A0S2DQ80)
  hydroxymethylbilane = uroporphyrinogen III + H2O [RHEA:18965]
Step 4 of 4: uroporphyrinogen decarboxylase (EC 4.1.1.37). Genes: hemE (GLE_1147, A0A0S2DD73)
  uroporphyrinogen III + 4 H(+) = coproporphyrinogen III + 4 CO2 [RHEA:19865]

Sub-pathway: protoporphyrinogen-IX from coproporphyrinogen-III (O2 route)
Step 1 of 1: coproporphyrinogen oxidase (EC 1.3.3.3). Genes: hemF (GLE_4939, A0A0S2DQ08)
  coproporphyrinogen III + O2 + 2 H(+) = protoporphyrinogen IX + 2 CO2 + 2 H2O [RHEA:18257]

Sub-pathway: protoporphyrin-IX from protoporphyrinogen-IX
Step 1 of 1. Genes: GLE_1437 (A0A0S2DE71)
  protoporphyrinogen IX + 3 A = protoporphyrin IX + 3 AH2 [RHEA:62000]

Pathway: protoporphyrin-IX biosynthesis (porphyrin-containing compound metabolism) in Lysobacter enzymogenes.
